Fatty acid activation in Thioflexothrix psekupsii D3
Subsystem of EMBL GEMs Thioflexothrix psekupsii D3, a genome-scale metabolic model of Thioflexothrix psekupsii D3. It holds 4 reactions and 3 genes.
The model file names no subsystems; reactions are grouped by the subsystem or pathway that their identifiers have in BiGG, VMH, KEGG or MetaCyc, so a group may be only a fragment of its pathway.

1. Fatty acid  CoA ligase  hexadecanoate, EC 6.2.1.3
   ATP + Coenzyme A + Hexadecanoate (n-C16:0) -> AMP + Palmitoyl-CoA (n-C16:0CoA) + Diphosphate  (cytosol)
   Genes: WP_086486826.1 or WP_086487235.1 or WP_086489327.1

2. Fatty acid  CoA ligase  hexadecenoate
   ATP + Coenzyme A + Hexadecenoate (n-C16:1) -> AMP + Hexadecenoyl-CoA (n-C16:1CoA) + Diphosphate  (cytosol)
   Genes: WP_086487235.1 or WP_086489327.1

3. Fatty acid  CoA ligase  octadecenoate
   ATP + Coenzyme A + Octadecenoate (n-C18:1) -> AMP + Octadecenoyl-CoA (n-C18:1CoA) + Diphosphate  (cytosol)
   Genes: WP_086487235.1 or WP_086489327.1

4. Fatty-acid--CoA ligase (octanoate), EC 6.2.1.3
   ATP + Coenzyme A + Octanoate (n-C8:0) -> AMP + Octanoyl-CoA (n-C8:0CoA) + Diphosphate  (cytosol)
   Genes: WP_086486826.1